A KEGG organism pathway
Organism: Uruburuella testudinis (Prokaryotes > Bacteria > Betaproteobacteria > Uruburuella)
The steps and any description are KEGG's general ones. This genome's genes are matched to them by orthology.
Only part of this genome's gene assignments is listed here.

Reaction sequence 1:
1. Phosphatidate => CDP-diacylglycerol. CTP + Phosphatidate <=> Diphosphate + CDP-diacylglycerol (R01799, EC 2.7.7.41). Catalysed by phosphatidate cytidylyltransferase: LVJ83_02040.
2. CDP-diacylglycerol => Phosphatidylserine. CDP-diacylglycerol + L-Serine <=> CMP + Phosphatidylserine (R01800, EC 2.7.8.8). Catalysed by CDP-diacylglycerol---serine O-phosphatidyltransferase: pssA (LVJ83_09555).
3. Phosphatidylserine => Phosphatidylethanolamine. Phosphatidylserine <=> Phosphatidylethanolamine + CO2 (R02055, EC 4.1.1.65). Catalysed by phosphatidylserine decarboxylase: LVJ83_10390.

Further reactions:
- 1,2-Diacyl-sn-glycerol => Phosphatidate. ATP + 1,2-Diacyl-sn-glycerol <=> ADP + Phosphatidate (R02240, EC 2.7.1.107). Catalysed by diacylglycerol kinase (ATP): LVJ83_08120, LVJ83_08125.
- Phosphatidylcholine => 1-Acyl-sn-glycero-3-phosphocholine. Phosphatidylcholine + H2O <=> 1-Acyl-sn-glycero-3-phosphocholine + Fatty acid (R01315, EC 3.1.1.4). Catalysed by phospholipase A1/A2: LVJ83_10810.
- Phosphatidylcholine => 2-Acyl-sn-glycero-3-phosphocholine. Phosphatidylcholine + H2O <=> 2-Acyl-sn-glycero-3-phosphocholine + Fatty acid (R01316, EC 3.1.1.32). Catalysed by phospholipase A1/A2: LVJ83_10810.
- sn-Glycero-3-phosphocholine => sn-Glycerol 3-phosphate + Choline. sn-Glycero-3-phosphocholine + H2O <=> Choline + sn-Glycerol 3-phosphate (R01030, EC 3.1.4.46). Catalysed by glycerophosphoryl diester phosphodiesterase: glpQ (LVJ83_01750).
- sn-Glycerol 3-phosphate <=> Glycerone phosphate. sn-Glycerol 3-phosphate + NAD+ <=> Glycerone phosphate + NADH + H+ (R00842, EC 1.1.1.94). Catalysed by glycerol-3-phosphate dehydrogenase (NAD(P)+): LVJ83_11265.
- 1-Acyl-sn-glycerol 3-phosphate => Phosphatidate. Phosphatidate + CoA <=> 1-Acyl-sn-glycerol 3-phosphate + Acyl-CoA (R02241, EC 2.3.1.51). Catalysed by 1-acyl-sn-glycerol-3-phosphate acyltransferase: LVJ83_01925, LVJ83_03500, LVJ83_03815.
- sn-Glycerol 3-phosphate <=> Glycerone phosphate. sn-Glycerol 3-phosphate + NADP+ <=> Glycerone phosphate + NADPH + H+ (R00844, EC 1.1.1.94). Catalysed by glycerol-3-phosphate dehydrogenase (NAD(P)+): LVJ83_11265.
- sn-Glycerol 3-phosphate => 1-Acyl-sn-glycerol 3-phosphate. Acyl phosphate + sn-Glycerol 3-phosphate <=> 1-Acyl-sn-glycerol 3-phosphate + Orthophosphate (R12241, EC 2.3.1.275). Catalysed by acyl phosphate:glycerol-3-phosphate acyltransferase: plsY (LVJ83_08465).
- Phosphatidylserine => 2-Acyl-sn-glycero-3-phosphoserine. Phosphatidylserine + H2O <=> 2-Acyl-sn-glycero-3-phosphoserine + Fatty acid (R04034, EC 3.1.1.32). Catalysed by phospholipase A1/A2: LVJ83_10810.
- Phosphatidylethanolamine => 1-Acyl-sn-glycero-3-phosphoethanolamine. Phosphatidylethanolamine + H2O <=> 1-Acyl-sn-glycero-3-phosphoethanolamine + Fatty acid (R02053, EC 3.1.1.4). Catalysed by phospholipase A1/A2: LVJ83_10810.
- sn-Glycero-3-phosphoethanolamine => Ethanolamine + sn-Glycerol 3-phosphate. sn-Glycero-3-phosphoethanolamine + H2O <=> Ethanolamine + sn-Glycerol 3-phosphate (R01470, EC 3.1.4.46). Catalysed by glycerophosphoryl diester phosphodiesterase: glpQ.
- Phosphatidylethanolamine => 2-Acyl-sn-glycero-3-phosphoethanolamine. Phosphatidylethanolamine + H2O <=> 2-Acyl-sn-glycero-3-phosphoethanolamine + Fatty acid (R02054, EC 3.1.1.32). Catalysed by phospholipase A1/A2: LVJ83_10810.
- CDP-diacylglycerol => Phosphatidylglycerophosphate. CDP-diacylglycerol + sn-Glycerol 3-phosphate <=> CMP + Phosphatidylglycerophosphate (R01801, EC 2.7.8.5). Catalysed by CDP-diacylglycerol---glycerol-3-phosphate 3-phosphatidyltransferase: pgsA (LVJ83_09725).
- Phosphatidylglycerophosphate => Phosphatidylglycerol. Phosphatidylglycerophosphate + H2O <=> Phosphatidylglycerol + Orthophosphate (R02029, EC 3.1.3.27). Catalysed by phosphatidylglycerophosphatase A: LVJ83_02925.
- CDP-diacylglycerol + Phosphatidylglycerol => Cardiolipin. Phosphatidylglycerol + CDP-diacylglycerol <=> Cardiolipin + CMP (R02030, EC 2.7.8.41). Catalysed by cardiolipin synthase (CMP-forming): pgsA.
- Phosphatidylglycerol => Cardiolipin. 2 Phosphatidylglycerol <=> Cardiolipin + Glycerol (R07390, EC 2.7.8.-). Catalysed by cardiolipin synthase A/B: LVJ83_11540.

The pathway described above: Glycerophospholipid metabolism - Uruburuella testudinis
KEGG pathway ute00564
Class: Metabolism > Lipid metabolism

Modules complete in this genome:
- Phosphatidylethanolamine (PE) biosynthesis, PA => PS => PE (M00093)
